Amino acid metabolism > biosynthesis > aspartate family > aspartate-derived amino acids > isoleucine > ketol-acid reductoisomerase
Lotus japonicus, MapMan bin assignment (PLAZA 5.0)

Identifier: 4.1.2.2.8.4
Parent bin: Amino acid metabolism > biosynthesis > aspartate family > aspartate-derived amino acids > isoleucine

Genes assigned to this bin (1):
- Lj3g0007429
